Phosphatidylethanolamine biosynthesis in Vibrio toranzoniae

Class: Phospholipid metabolism. Proteins placed by automatic annotation (unreviewed entries).

Sub-pathway: phosphatidylethanolamine from CDP-diacylglycerol
Step 2 of 2: phosphatidylserine decarboxylase (EC 4.1.1.65). Genes: psd (APQ14_01030, A0A109DBS6)
  a 1,2-diacyl-sn-glycero-3-phospho-L-serine + H(+) = a 1,2-diacyl-sn-glycero-3-phosphoethanolamine + CO2 [RHEA:20828]
